Amino acid metabolism > biosynthesis > aspartate family > aspartate-derived amino acids > bifunctional homoserine dehydrogenase and aspartate kinase
Fragaria vesca, MapMan bin assignment (PLAZA 5.0)

Identifier: 4.1.2.2.4
Parent bin: Amino acid metabolism > biosynthesis > aspartate family > aspartate-derived amino acids

Genes assigned to this bin (1):
- FvH4_2g00800
